Clusters of the STRING functional association network
Organism: Monodelphis domestica
Each line gives the genes, then the name.

MAEL, INSYN2B, TTC9, INKA1, GOLIM4, EXPH5, TIPARP, C4H21orf140, C2H1orf53, C2H6orf132, ENSMODP00000046664, SCEL, C8H12orf75 -> Mostly uncharacterized, incl. FAM212 domain, and FAM196 family
INSYN2B, TTC9, GOLIM4, EXPH5, C2H6orf132, C8H12orf75 -> Mixed, incl. FAM196 family, and Golgi integral membrane protein 4
BPIFB4, BPIFB1, LYG2, LOC100026332, EMR3, CBY3, VSIG2, ZDHHC7, TAF1A, F7CAY2_MONDO, CEP85L, SLFN14, SLC43A3, CCSAP, ZNF580, LOC100032873, ENSMODP00000031703, ADGRE1, FAM3D, F6UCJ4_MONDO, BPIFB2, ADGRE5, TMEM42, CCDC178, ADAD2 -> Mixed, incl. Mitotic spindle microtubule depolymerization, and Lipid-binding serum glycoprotein, N-terminal
BPIFB4, BPIFB1, LYG2, LOC100026332, EMR3, CBY3, VSIG2, ZDHHC7, ZNF580, LOC100032873, ADGRE1, FAM3D, BPIFB2, ADGRE5, TMEM42, CCDC178, ADAD2 -> Mixed, incl. Lipid-binding serum glycoprotein, N-terminal, and GPCR family 2, EMR1-like receptor
BPIFB4, BPIFB1, LYG2, EMR3, ZDHHC7, LOC100032873, ADGRE1, BPIFB2, ADGRE5, TMEM42 -> Lipid-binding serum glycoprotein, N-terminal, and GPCR family 2, EMR1-like receptor
BPIFB4, BPIFB1, LYG2, LOC100032873, BPIFB2 -> LBP / BPI / CETP family, N-terminal domain, and Glycoside hydrolase, family 23
TAF1A, F7CAY2_MONDO, CEP85L, SLFN14, SLC43A3, CCSAP, ENSMODP00000031703, F6UCJ4_MONDO -> Mitotic spindle microtubule depolymerization, and Cep85/Cep85L
LOC100011919, TTC29, MAP9, CFAP36, ROPN1L, SPA17, CRISPLD2, TEKT5, ODF3B, CFAP61, FAM161B, HIPK4, ZPBP, LOC100028437, F6SPV4_MONDO, RHPN1, DCDC2, WDR66, CCDC62, DPY19L3, ZBTB22, SSMEM1, TSR3, ARMC2, CFAP44, MAATS1, SPACA1, ROPN1, OAZ3, DTHD1, TSR2, AKAP4, F7EUC1_MONDO, TSSK6, LRRC74A, LOC100012477, KCTD4, TMEM202, FAM71D, CABYR, TPPP2, FAM209B, SLC26A8, CFAP58, THEGL, TMEM190, SPATA16, FSIP2, C1H9orf43, ENSMODP00000053213, TULP2, RTF2, CASC1, ENSMODP00000055754, CFAP43, QRICH2, TMOD2, ODF4, SPATA46 -> Mixed, incl. Sperm motility, and Sperm fibrous sheath
LOC100011919, ROPN1L, SPA17, CRISPLD2, TEKT5, ODF3B, HIPK4, ZPBP, F6SPV4_MONDO, RHPN1, CCDC62, DPY19L3, ZBTB22, SSMEM1, TSR3, SPACA1, ROPN1, OAZ3, DTHD1, TSR2, AKAP4, TSSK6, LOC100012477, KCTD4, TMEM202, FAM71D, CABYR, TPPP2, FAM209B, SLC26A8, TMEM190, SPATA16, FSIP2, C1H9orf43, ENSMODP00000053213, TULP2, RTF2, CASC1, ODF4, SPATA46 -> Mostly uncharacterized, incl. Sperm fibrous sheath, and Dpy-19/Dpy-19-like
LOC100011919, ROPN1L, SPA17, TEKT5, ODF3B, HIPK4, ZPBP, F6SPV4_MONDO, RHPN1, CCDC62, DPY19L3, SSMEM1, TSR3, SPACA1, ROPN1, OAZ3, DTHD1, TSR2, AKAP4, TSSK6, LOC100012477, CABYR, TPPP2, TMEM190, SPATA16, FSIP2, CASC1, ODF4, SPATA46 -> Mixed, incl. Sperm fibrous sheath, and Dpy-19/Dpy-19-like
ROPN1L, SPA17, TEKT5, ODF3B, F6SPV4_MONDO, RHPN1, ROPN1, OAZ3, DTHD1, AKAP4, TSSK6, CABYR, TPPP2, TMEM190, FSIP2, ODF4 -> Mixed, incl. Sperm fibrous sheath, and RHO GTPases Activate Rhotekin and Rhophilins
ROPN1L, SPA17, TEKT5, F6SPV4_MONDO, RHPN1, ROPN1, AKAP4, CABYR, TMEM190, FSIP2 -> Sperm fibrous sheath, and RHO GTPases Activate Rhotekin and Rhophilins
ROPN1L, SPA17, F6SPV4_MONDO, AKAP4, CABYR -> Sperm fibrous sheath
ODF3B, OAZ3, DTHD1, TSSK6, TPPP2, ODF4 -> Mixed, incl. p25-alpha , and Ornithine decarboxylase antizyme
MED17, LOC100013238, MED28, PLPPR4, PLPPR5, MED30, MED16, PLPPR3, PLPPR2, MED19, MED6, MED7, MED8, MED27, MED22, MED1, MED29, PLPPR1, CDK19, CCNC, MED19-2, MED14, MED12L, MED13L, CDK8, MED4, ENSMODP00000045181, MED8-2, MED11, MED23, MED13, MED21, MED20, MED24, MED18, LOC100010820, LOC100619778, QKI, MED10, MED26, MED9, ENSMODP00000059945, MED15 -> Mediator complex, and Phosphatidate (PA) phosphatase-related
LOC100011919, HIPK4, ZPBP, CCDC62, DPY19L3, SSMEM1, TSR3, SPACA1, TSR2, LOC100012477, SPATA16, CASC1, SPATA46 -> Mixed, incl. Dpy-19/Dpy-19-like, and Zona-pellucida-binding
LOC100011919, HIPK4, ZPBP, CCDC62, SPATA16 -> Mixed, incl. Zona-pellucida-binding, and Dpy-19/Dpy-19-like
DPY19L3, TSR3, TSR2, LOC100012477, CASC1 -> Dpy-19/Dpy-19-like, and RNase L inhibitor RLI-like, possible metal-binding domain
CRISPLD2, ZBTB22, KCTD4, TMEM202, FAM71D, FAM209B, SLC26A8, C1H9orf43, ENSMODP00000053213, TULP2, RTF2 -> Mostly uncharacterized, incl. Intraflagellar transport-associated protein, and Tubby N-terminal
CRISPLD2, KCTD4, C1H9orf43, TULP2, RTF2 -> Mixed, incl. Tubby N-terminal, and LCCL
MED17, PLPPR4, MED30, MED16, PLPPR3, PLPPR2, MED19, MED6, MED7, MED8, MED27, MED22, MED1, MED29, PLPPR1, CDK19, CCNC, MED19-2, MED14, MED12L, MED13L, CDK8, MED4, MED8-2, MED11, MED23, MED13, MED21, MED20, MED24, MED18, LOC100619778, QKI, MED10, MED26, MED9, ENSMODP00000059945, MED15 -> Mediator complex
TTC29, MAP9, CFAP36, CFAP61, FAM161B, LOC100028437, DCDC2, WDR66, ARMC2, CFAP44, MAATS1, F7EUC1_MONDO, LRRC74A, CFAP58, THEGL, ENSMODP00000055754, CFAP43, QRICH2, TMOD2 -> Mixed, incl. Sperm axoneme assembly, and Doublecortin domain
CFAP61, LOC100028437, WDR66, ARMC2, CFAP44, MAATS1, CFAP58, THEGL, ENSMODP00000055754, CFAP43, QRICH2, TMOD2 -> Mixed, incl. Sperm axoneme assembly, and Testicular haploid expressed repeat
LOC100028437, ARMC2, CFAP44, MAATS1, CFAP58, CFAP43, QRICH2 -> Sperm axoneme assembly, and Axonemal central apparatus assembly
TTC29, MAP9, CFAP36, DCDC2, F7EUC1_MONDO -> Doublecortin domain, and BART domain
MED17, MED30, MED16, PLPPR3, MED19, MED6, MED7, MED8, MED27, MED22, MED1, MED29, CDK19, CCNC, MED19-2, MED14, MED12L, MED13L, CDK8, MED4, MED8-2, MED11, MED23, MED13, MED21, MED20, MED24, MED18, LOC100619778, MED10, MED26, MED9, MED15 -> Mediator complex
FAM214B, FIBP, SPATA20, C16orf58, SPATA6L, FAIM, SPATA7, C2CD5, LOC107650782, SPATA17, SPATA6 -> Mixed, incl. SPATA6 family, and Atos-like, C-terminal
SPATA20, SPATA6L, FAIM, SPATA7, SPATA17, SPATA6 -> Mixed, incl. SPATA6 family, and N-acylglucosamine 2-epimerase (GlcNAc 2-epimerase)
M1AP, F6QH47_MONDO, F6Y243_MONDO, CFAP206, CCDC54, STPG2, C1H16orf78, LOC100616699, CCDC187, SMIM8, C2H6orf163, LOC103098783 -> Mostly uncharacterized, incl. Radial spoke, and Centrosome-associated protein 350
M1AP, CFAP206, STPG2, C1H16orf78, LOC100616699, SMIM8, C2H6orf163 -> Mixed, incl. Radial spoke, and Male meiosis chromosome segregation
F6QH47_MONDO, F6Y243_MONDO, CCDC54, CCDC187, LOC103098783 -> Mixed, incl. Centrosome-associated protein 350, and CD209-like, C-type lectin-like domain
MED17, MED30, MED16, MED19, MED6, MED7, MED8, MED27, MED22, MED1, MED29, MED19-2, MED14, MED12L, MED13L, MED4, MED11, MED23, MED13, MED21, MED20, MED24, MED18, LOC100619778, MED10, MED26, MED9, MED15 -> Core mediator complex
TEX33, LOC100016081, MORN4, C1H10orf82, C17orf98, TBCCD1, F7CHX1_MONDO, MORN1, C1H2orf73, FAM205A, LOC103101403, C2H17orf50, LOC103096117, MORN5 -> Mixed, incl. Protein of unknown function DUF4542, and MORN repeat
TEX33, MORN4, TBCCD1, MORN1, MORN5 -> MORN repeat, and Maintenance of Golgi location
C17orf98, C1H2orf73, LOC103101403, C2H17orf50, LOC103096117 -> Mixed, incl. Protein of unknown function DUF4542
P2RY8, F6YRU7_MONDO, F7D3Z3_MONDO, LYG1, LRIF1, PRR14, F6WDK8_MONDO, C1H10orf120, ZACN, C3H22orf31, C1H8orf74, AKAP5, FAM217A, F7ES90_MONDO, C1H2orf78, TMEM92, LSMEM2, VSIG4, HTR3A, HTR3B, CYLC1, TMEM54, C5H11orf74, LOC100616991, LOC100026054, LOC100026123, LOC100026143, SMCHD1, MLIP, WIZ, PLIN4, C15orf62, F7AJJ6_MONDO, LOC100616677, F7FHN1_MONDO, OR4K1, LOC100030512, CCIN, ZBED3, ENSMODP00000043366, SBSPON, CRYBG3, ENSMODP00000047955, LOC103094058, LOC100022664, C8orf88, ENSMODP00000051076, ENSMODP00000051185, LOC103094786, TEX15, C15orf61, CD101, ENSMODP00000054529, HTR3C, ENSMODP00000057460, ENSMODP00000058000, RAD51AP2, ZNF518B -> Mostly uncharacterized, incl. Serotonin-gated cation-selective channel activity, and Beta defensins
P2RY8, F7D3Z3_MONDO, LYG1, LRIF1, PRR14, F6WDK8_MONDO, C1H10orf120, ZACN, C3H22orf31, AKAP5, FAM217A, F7ES90_MONDO, C1H2orf78, TMEM92, VSIG4, HTR3A, HTR3B, TMEM54, C5H11orf74, SMCHD1, MLIP, WIZ, F7FHN1_MONDO, OR4K1, LOC100030512, ZBED3, ENSMODP00000043366, SBSPON, CRYBG3, ENSMODP00000047955, LOC103094058, LOC100022664, C8orf88, ENSMODP00000051076, ENSMODP00000051185, TEX15, CD101, ENSMODP00000054529, HTR3C, ENSMODP00000057460, ENSMODP00000058000, RAD51AP2, ZNF518B -> Mostly uncharacterized, incl. Serotonin-gated cation-selective channel activity, and Beta defensins
P2RY8, F7D3Z3_MONDO, LYG1, LRIF1, PRR14, F6WDK8_MONDO, C1H10orf120, ZACN, C3H22orf31, AKAP5, FAM217A, C1H2orf78, TMEM92, VSIG4, HTR3A, HTR3B, TMEM54, SMCHD1, MLIP, WIZ, F7FHN1_MONDO, OR4K1, ZBED3, ENSMODP00000043366, CRYBG3, ENSMODP00000047955, LOC103094058, LOC100022664, C8orf88, ENSMODP00000051076, ENSMODP00000051185, TEX15, CD101, ENSMODP00000054529, HTR3C, ENSMODP00000057460, ENSMODP00000058000, RAD51AP2 -> Mixed, incl. Serotonin-gated cation-selective channel activity, and Beta defensins
LYG1, LRIF1, PRR14, F6WDK8_MONDO, C1H10orf120, C3H22orf31, FAM217A, C1H2orf78, TMEM92, HTR3A, HTR3B, TMEM54, SMCHD1, WIZ, ZBED3, ENSMODP00000043366, CRYBG3, LOC103094058, LOC100022664, ENSMODP00000051076, TEX15, ENSMODP00000054529, HTR3C, ENSMODP00000057460, ENSMODP00000058000, RAD51AP2 -> Mixed, incl. Serotonin-gated cation-selective channel activity, and Beta defensins
LYG1, F6WDK8_MONDO, C3H22orf31, TMEM92, HTR3A, HTR3B, TMEM54, LOC103094058, LOC100022664, ENSMODP00000054529, HTR3C -> Mixed, incl. Serotonin-gated cation-selective channel activity, and Beta-casein-like
